Iron-sulfur cluster biosynthesis in Pelosinus fermentans B4

Class: Cofactor biosynthesis. Proteins placed by automatic annotation (unreviewed entries).

Member: cysteine desulfurase (EC 2.8.1.7). Genes: iscS (FB4_3227, I8RFT1)
  (sulfur carrier)-H + L-cysteine = (sulfur carrier)-SH + L-alanine [RHEA:43892]
